L-lysine biosynthesis via DAP pathway in Erwinia billingiae Eb661

Class: Amino-acid biosynthesis. Proteins placed by automatic annotation (unreviewed entries).

Sub-pathway: (S)-tetrahydrodipicolinate from L-aspartate
Step 1 of 4: aspartate kinase (EC 2.7.2.4). Genes: lysC (EbC_02970, D8MLU4)
  L-aspartate + ATP = 4-phospho-L-aspartate + ADP [RHEA:23776]
Step 1 of 4: aspartate kinase (EC 2.7.2.4); homoserine dehydrogenase (EC 1.1.1.3). Genes: metL (EbC_01650, D8MKP0), thrA (EbC_06600, D8MMY4)
  L-aspartate + ATP = 4-phospho-L-aspartate + ADP [RHEA:23776]
  L-homoserine + NAD(+) = L-aspartate 4-semialdehyde + NADH + H(+) [RHEA:15757]
  L-homoserine + NADP(+) = L-aspartate 4-semialdehyde + NADPH + H(+) [RHEA:15761]
Step 2 of 4: aspartate-semialdehyde dehydrogenase (EC 1.2.1.11). Genes: asd (EbC_42240, D8MY48)
  L-aspartate 4-semialdehyde + phosphate + NADP(+) = 4-phospho-L-aspartate + NADPH + H(+) [RHEA:24284]
Step 3 of 4: 4-hydroxy-tetrahydrodipicolinate synthase (EC 4.3.3.7). Genes: dapA (EbC_33380, D8MVL2)
  L-aspartate 4-semialdehyde + pyruvate = (2S,4S)-4-hydroxy-2,3,4,5-tetrahydrodipicolinate + H2O + H(+) [RHEA:34171]
Step 4 of 4: 4-hydroxy-tetrahydrodipicolinate reductase (EC 1.17.1.8). Genes: dapB (EbC_06780, D8MN02)
  (S)-2,3,4,5-tetrahydrodipicolinate + NADP(+) + H2O = (2S,4S)-4-hydroxy-2,3,4,5-tetrahydrodipicolinate + NADPH + H(+) [RHEA:35331]
  (S)-2,3,4,5-tetrahydrodipicolinate + NAD(+) + H2O = (2S,4S)-4-hydroxy-2,3,4,5-tetrahydrodipicolinate + NADH + H(+) [RHEA:35323]

Sub-pathway: LL-2,6-diaminopimelate from (S)-tetrahydrodipicolinate (succinylase route)
Step 1 of 3: 2,3,4,5-tetrahydropyridine-2,6-dicarboxylate N-succinyltransferase (EC 2.3.1.117). Genes: dapD (EbC_08070, D8MND1)
  (S)-2,3,4,5-tetrahydrodipicolinate + succinyl-CoA + H2O = (S)-2-succinylamino-6-oxoheptanedioate + CoA [RHEA:17325]
Step 2 of 3: succinyldiaminopimelate transaminase (EC 2.6.1.17); acetylornithine transaminase (EC 2.6.1.11). Genes: astC (EbC_18580, D8MRD2), argD (EbC_41730, D8MXZ7)
  N-succinyl-(2S,6S)-2,6-diaminopimelate + 2-oxoglutarate = (S)-2-succinylamino-6-oxoheptanedioate + L-glutamate [RHEA:11960]
  N(2)-acetyl-L-ornithine + 2-oxoglutarate = N-acetyl-L-glutamate 5-semialdehyde + L-glutamate [RHEA:18049]
Step 3 of 3: succinyl-diaminopimelate desuccinylase (EC 3.5.1.18). Genes: EbC_33180 (D8MVJ2), dapE (EbC_33320, D8MVK6)
  N-succinyl-(2S,6S)-2,6-diaminopimelate + H2O = (2S,6S)-2,6-diaminopimelate + succinate [RHEA:22608]

Sub-pathway: DL-2,6-diaminopimelate from LL-2,6-diaminopimelate
Step 1 of 1: diaminopimelate epimerase (EC 5.1.1.7). Genes: dapF (EbC_02120, D8MKT7)
  (2S,6S)-2,6-diaminopimelate = meso-2,6-diaminopimelate [RHEA:15393]

Sub-pathway: L-lysine from DL-2,6-diaminopimelate
Step 1 of 1: diaminopimelate decarboxylase (EC 4.1.1.20). Genes: lysA (EbC_36110, D8MWD5)
  meso-2,6-diaminopimelate + H(+) = L-lysine + CO2 [RHEA:15101]
